A KEGG organism pathway
Organism: Thermococcus gammatolerans (Prokaryotes > Archaea > Methanobacteriota > Thermococcus)
The steps and any description are KEGG's general ones. This genome's genes are matched to them by orthology.

Genes
  TGAM_1408: proteasome regulatory subunit [K03420]
  psmA (TGAM_2039): proteasome alpha subunit [K03432; EC 3.4.25.1]
  psmB-1 (TGAM_1721): proteasome beta subunit [K03433; EC 3.4.25.1]
  psmB-2 (TGAM_2052): proteasome beta subunit [K03433; EC 3.4.25.1]

Name of this pathway: Proteasome - Thermococcus gammatolerans
KEGG pathway tga03050
Class: Genetic Information Processing > Folding, sorting and degradation
